Organism: Methylomonas lenta. Proteins placed by automatic annotation (unreviewed entries).

Sub-pathway: formate from formaldehyde (H(4)MPT route)
Step 3 of 5: methenyltetrahydromethanopterin cyclohydrolase (EC 3.5.4.27). Genes: mch (A1359_21435, A0A177NPN9)
  5,10-methenyl-5,6,7,8-tetrahydromethanopterin + H2O = N(5)-formyl-5,6,7,8-tetrahydromethanopterin + H(+) [RHEA:19053]
Step 4 of 5: formylmethanofuran--tetrahydromethanopterin N-formyltransferase (EC 2.3.1.101). Genes: ffsA (A1359_07545, A0A177NEZ2)
  N-formylmethanofuran + 5,6,7,8-tetrahydromethanopterin + H(+) = N(5)-formyl-5,6,7,8-tetrahydromethanopterin + methanofuran [RHEA:18061]

Pathway: formaldehyde degradation (one-carbon metabolism) in Methylomonas lenta.
